Serine biosynthesis in Halosegnis sp. DT85

Genome GCF_029338355.1 (Euryarchaeota); 3 of 4 orthologous groups present.

- SerA, Phosphoglycerate dehydrogenase (COG0111; EC 1.1.1.95): P2T37_RS01220 (WP_276234915.1, 320 aa), P2T37_RS05985 (WP_276235887.1, 533 aa), P2T37_RS13455 (WP_276234475.1, 318 aa)
  (2R)-3-phosphoglycerate + NAD(+) = 3-phosphooxypyruvate + NADH + H(+)
- SerB, Phosphoserine phosphatase (COG0560; EC 3.1.3.3): P2T37_RS06885 (WP_276236061.1, 210 aa)
  (1) O-phospho-L-serine + H2O = L-serine + phosphate. (2) O-phospho-D-serine + H2O = D-serine + phosphate
- GlyA, Glycine/serine hydroxymethyltransferase (COG0112; EC 2.1.2.1): P2T37_RS14015 (WP_276234582.1, 415 aa)
  (6R)-5,10-methylene-5,6,7,8-tetrahydrofolate + glycine + H2O = (6S)-5,6,7,8-tetrahydrofolate + L-serine
Not found in this genome: SerC (COG1932)
